Tetrahydrofolate biosynthesis in Dethiosulfovibrio salsuginis

Class: Cofactor biosynthesis. Proteins placed by automatic annotation (unreviewed entries).

Other members. Genes: SAMN06275492_1552 (A0A1X7LCV6)
